Organism: Vaccinium macrocarpon
Source: MapMan bin assignment (PLAZA 5.0)

Genes assigned to this bin (1):
- vmacro17420

MapMan bin: Cell cycle organisation > organelle division > plastid division > regulatory protein (GC1/SulA)
Identifier: 13.6.1.5
Parent bin: Cell cycle organisation > organelle division > plastid division
